Heme synthesis in Catabacter hongkongensis HKU16
Subsystem of AGORA2 Catabacter hongkongensis HKU16, a genome-scale metabolic model of Catabacter hongkongensis HKU16, version 2.01. It holds 5 reactions and 5 genes.

- Coproporphyrinogen III + 2 H+ + O2 => 2 CO2 + 2 H2O + Protoporphyrinogen IX in the cytosol. Coproporphyrinogen Oxidase (O2 Required) (EC 1.3.3.3), encoded by CHK_RS09160. Rhea 18260; KEGG R03220; MetaNetX MNXR96880.
- L-Glutamate 1-semialdehyde <=> 5-Amino-4-oxopentanoate in the cytosol. glutamate-1-semialdehyde aminotransferase (EC 5.4.3.8), encoded by CHK_RS00565. MetaNetX MNXR2422.
- 2 5-Amino-4-oxopentanoate => 2 H2O + H+ + Porphobilinogen in the cytosol. Porphobilinogen Synthase (EC 4.2.1.24), encoded by CHK_RS00570. Rhea 24067; KEGG R00036; MetaNetX MNXR103095.
- H2O + 4 Porphobilinogen => Hydroxymethylbilane + 4 Ammonium in the cytosol. Hydroxymethylbilane Synthase (EC 2.5.1.61, 4.3.1.8), encoded by CHK_RS00580. Rhea 13188; KEGG R00084; MetaNetX MNXR100658.
- Hydroxymethylbilane => H2O + Uroporphyrinogen III in the cytosol. Uroporphyrinogen-Iii Synthase (EC 4.2.1.75), encoded by CHK_RS00575. KEGG R03165; MetaNetX MNXR105139.

Genes: CHK_RS09160, CHK_RS00565, CHK_RS00580, CHK_RS00570, CHK_RS00575